L-valine biosynthesis in Brevirhabdus pacifica

Class: Amino-acid biosynthesis. Proteins placed by automatic annotation (unreviewed entries).

Sub-pathway: L-valine from pyruvate
Step 1 of 4: acetolactate synthase (EC 2.2.1.6). Genes: BV394_02725 (A0A1U7DFX1)
  2 pyruvate + H(+) = (2S)-2-acetolactate + CO2 [RHEA:25249]
Step 2 of 4: ketol-acid reductoisomerase (NADP(+)) (EC 1.1.1.86); ketol-acid reductoisomerase [NAD(P)(+)] (EC 1.1.1.383). Genes: ilvC (BV394_05820, A0A1U7DHC6)
  (2R)-2,3-dihydroxy-3-methylbutanoate + NADP(+) = (2S)-2-acetolactate + NADPH + H(+) [RHEA:22068]
  (2R,3R)-2,3-dihydroxy-3-methylpentanoate + NADP(+) = (S)-2-ethyl-2-hydroxy-3-oxobutanoate + NADPH + H(+) [RHEA:13493]
Step 3 of 4: dihydroxy-acid dehydratase (EC 4.2.1.9). Genes: ilvD (BV394_10125, A0A1U7DJG5)
  (2R,3R)-2,3-dihydroxy-3-methylpentanoate = (S)-3-methyl-2-oxopentanoate + H2O [RHEA:27694]
  (2R)-2,3-dihydroxy-3-methylbutanoate = 3-methyl-2-oxobutanoate + H2O [RHEA:24809]
Step 4 of 4: branched-chain-amino-acid transaminase (EC 2.6.1.42). Genes: ilvE (BV394_09395, A0A1U7DIV4)
  L-leucine + 2-oxoglutarate = 4-methyl-2-oxopentanoate + L-glutamate [RHEA:18321]
  L-valine + 2-oxoglutarate = 3-methyl-2-oxobutanoate + L-glutamate [RHEA:24813]
  L-isoleucine + 2-oxoglutarate = (S)-3-methyl-2-oxopentanoate + L-glutamate [RHEA:24801]
